EMBL GEMs Sphingomonas sanxanigenens DSM 19645 NX02: Lysine metabolism
Organism: Sphingomonas sanxanigenens DSM 19645 NX02
16 reactions and 9 genes.
The model file names no subsystems; reactions are grouped by the subsystem or pathway that their identifiers have in BiGG, VMH, KEGG or MetaCyc, so a group may be only a fragment of its pathway.

- L-Lysine + O2 => CO2 + H+ + H2O + 5-Aminopentanamide in the cytosol. Lysine oxygenase (EC 1.13.12.2), no gene assigned.
- H2O + 5-Aminopentanamide => 5-Aminopentanoate + Ammonia in the cytosol. APENTAMAH (EC 3.5.1.30), encoded by WP_025292770.1.
- 2-Oxoglutarate + 5-Aminopentanoate <=> L-Glutamate + 5-Oxopentanoate in the cytosol. 5-aminopentanoate:2-oxoglutarate aminotransferase (EC 2.6.1.48), no gene assigned.
- L-Glutamate + 2 Oxoadipate <=> 2-Oxoglutarate + L 2 Aminoadipate in the cytosol. 2 aminoadipate transaminase (EC 2.6.1.39), no gene assigned.
- 2-Oxoglutarate + D-Lysine <=> D-Glutamate + 6-Amino-2-oxohexanoate in the cytosol. D Lysine2 oxoglutarate aminotransferase, no gene assigned.
- 6-Amino-2-oxohexanoate <=> H2O + Delta1-Piperideine-2-carboxylate in the cytosol. PPD2CSPp spontaneous cyclization reaction, no gene assigned.
- H+ + NADPH + Delta1-Piperideine-2-carboxylate => NADP+ + L-Pipecolate in the cytosol. L PipecolateNADP 2 oxidoreductase (EC 1.5.1.21), encoded by WP_025292856.1.
- O2 + L-Pipecolate => H+ + Hydrogen peroxide + 2,3,4,5-Tetrahydropyridine-2-carboxylate in the cytosol. L Pipecolateoxygen 1 6 oxidoreductase (EC 1.5.3.7), encoded by WP_053000634.1.
- H+ + H2O + 2,3,4,5-Tetrahydropyridine-2-carboxylate <=> L 2 Aminoadipate 6 semialdehyde in the cytosol. AAPSAS (EC 1.2.1.31, 1.4.1.18), no gene assigned.
- H2O + NAD+ + L 2 Aminoadipate 6 semialdehyde => 2 H+ + NADH + L 2 Aminoadipate in the cytosol. L-aminoadipate-semialdehyde dehydrogenase (NADH) (EC 1.2.1.31), no gene assigned.
- H2O + NAD+ + 5-Oxopentanoate => 2 H+ + NADH + Glutarate in the cytosol. Glutarate-semialdehyde:NAD+ oxidoreductase (EC 1.2.1.20), encoded by WP_025290824.1 or WP_047100369.1.
- ATP + CoA + Glutarate => ADP + Phosphate + Glutaryl-CoA in the cytosol. Glutaryl-CoA synthetase (EC 6.2.1.6), encoded by WP_025293182.1.
- FAD + H+ + Glutaryl-CoA => Crotonoyl-CoA + CO2 + FADH2 in the cytosol. Glutaryl-CoA dehydrogenase (citosol) (EC 1.3.99.7), encoded by WP_025294409.1.
- L-Lysine <=> D-Lysine in the cytosol. Lysine racemase (EC 5.1.1.9), no gene assigned.
- H+ + 2 Oxoadipate + Lipoamide => CO2 + S-Glutaryldihydrolipoamide in the cytosol. 2 Oxoadipatelipoamde 2 oxidoreductase decarboxylating and acceptor succinylating (EC 1.2.4.2), encoded by WP_025293180.1.
- CoA + S-Glutaryldihydrolipoamide => Dihydrolipoamide + Glutaryl-CoA in the cytosol. Glutaryl CoAdihydrolipoamide S succinyltransferase (EC 2.3.1.61), encoded by WP_025293181.1.